UMP biosynthesis via de novo pathway in Natrarchaeobaculum sulfurireducens

Class: Pyrimidine metabolism. Proteins placed by automatic annotation (unreviewed entries).

Sub-pathway: (S)-dihydroorotate from bicarbonate
Step 1 of 3: carbamoyl-phosphate synthase (glutamine-hydrolyzing) (EC 6.3.5.5); glutaminase (EC 3.5.1.2). Genes: carA (AArcMg_0623, A0A346PMA1)
  hydrogencarbonate + L-glutamine + 2 ATP + H2O = carbamoyl phosphate + L-glutamate + 2 ADP + phosphate + 2 H(+) [RHEA:18633]
  L-glutamine + H2O = L-glutamate + NH4(+) [RHEA:15889]
Step 1 of 3: carbamoyl-phosphate synthase (glutamine-hydrolyzing) (EC 6.3.5.5); carbamoyl-phosphate synthase (ammonia) (EC 6.3.4.16). Genes: carB (AArcMg_1554, A0A346PPX1)
  hydrogencarbonate + L-glutamine + 2 ATP + H2O = carbamoyl phosphate + L-glutamate + 2 ADP + phosphate + 2 H(+) [RHEA:18633]
  hydrogencarbonate + NH4(+) + 2 ATP = carbamoyl phosphate + 2 ADP + phosphate + 2 H(+) [RHEA:18029]
Step 2 of 3: aspartate carbamoyltransferase (EC 2.1.3.2). Genes: pyrB (AArcMg_1762, A0A346PQH5)
  carbamoyl phosphate + L-aspartate = N-carbamoyl-L-aspartate + phosphate + H(+) [RHEA:20013]
Step 3 of 3: dihydroorotase (EC 3.5.2.3). Genes: pyrC (AArcMg_1229, A0A346PP00)
  (S)-dihydroorotate + H2O = N-carbamoyl-L-aspartate + H(+) [RHEA:24296]

Sub-pathway: orotate from (S)-dihydroorotate (quinone route)
Step 1 of 1: dihydroorotate dehydrogenase (quinone) (EC 1.3.5.2). Genes: pyrD (AArcMg_1228, A0A346PNZ9)
  (S)-dihydroorotate + a quinone = orotate + a quinol [RHEA:30187]

Sub-pathway: UMP from orotate
Step 1 of 2: orotate phosphoribosyltransferase (EC 2.4.2.10). Genes: pyrE (AArcMg_2878, A0A346PTM2)
  orotidine 5'-phosphate + diphosphate = orotate + 5-phospho-alpha-D-ribose 1-diphosphate [RHEA:10380]
Step 2 of 2: orotidine-5'-phosphate decarboxylase (EC 4.1.1.23). Genes: pyrF (AArcMg_2261, A0A346PRW3)
  orotidine 5'-phosphate + H(+) = UMP + CO2 [RHEA:11596]
